L-phenylalanine biosynthesis in Rodentibacter genomosp. 2

Class: Amino-acid biosynthesis. Proteins placed by automatic annotation (unreviewed entries).

Sub-pathway: phenylpyruvate from prephenate
Step 1 of 1: prephenate dehydratase (EC 4.2.1.51); chorismate mutase (EC 5.4.99.5). Genes: BKK55_01700 (A0A1V3JQN1)
  prephenate + H(+) = 3-phenylpyruvate + CO2 + H2O [RHEA:21648]
  chorismate = prephenate [RHEA:13897]
